DTTP biosynthesis in Natrinema versiforme JCM 10478

Class: Pyrimidine metabolism. Proteins placed by automatic annotation (unreviewed entries).

Member: thymidylate synthase (EC 2.1.1.45). Genes: thyA (C489_04481, L9Y9G7)
  dUMP + (6R)-5,10-methylene-5,6,7,8-tetrahydrofolate = 7,8-dihydrofolate + dTMP [RHEA:12104]
